Folate biosynthesis in Chitiniphilus CD1

Genome GCF_025642115.1 (Betaproteobacteria); 7 of 9 orthologous groups present.

- FolE2, GTP cyclohydrolase II (COG1469; EC 3.5.4.16): N8I74_RS08970 (WP_263126554.1, 267 aa)
  GTP + H2O = 7,8-dihydroneopterin 3'-triphosphate + formate + H(+)
- NIF3, GTP cyclohydrolase II (COG0327; EC 3.5.4.16): N8I74_RS18445 (WP_263124673.1, 250 aa)
  GTP + H2O = 7,8-dihydroneopterin 3'-triphosphate + formate + H(+)
- FolB, Dihydroneopterin aldolase (COG1539; EC 4.1.2.25): N8I74_RS12935 (WP_263123519.1, 118 aa)
  7,8-dihydroneopterin = 6-hydroxymethyl-7,8-dihydropterin + glycolaldehyde
- FolK, 7,8-dihydro-6-hydroxymethylpterin-pyrophosphokinase (COG0801; EC 2.7.6.3): N8I74_RS19180 (WP_263124815.1, 158 aa)
  6-hydroxymethyl-7,8-dihydropterin + ATP = (7,8-dihydropterin-6-yl)methyl diphosphate + AMP + H(+)
- FolP, Dihydropteroate synthase (COG0294; EC 2.5.1.15): N8I74_RS16065 (WP_263126760.1, 274 aa)
  (7,8-dihydropterin-6-yl)methyl diphosphate + 4-aminobenzoate = 7,8-dihydropteroate + diphosphate
- FolC, Folylpolyglutamate synthase/Dihydrofolate synthase (COG0285; EC 6.3.2.12;EC 6.3.2.17): N8I74_RS10445 (WP_263122983.1, 428 aa)
  7,8-dihydropteroate + L-glutamate + ATP = 7,8-dihydrofolate + ADP + phosphate + H(+); (6S)-5,6,7,8-tetrahydrofolyl-(gamma-L-Glu)(n) + L-glutamate + ATP = (6S)-5,6,7,8-tetrahydrofolyl-(gamma-L-Glu)(n+1) + ADP + phosphate + H(+)
- FolA, Dihydrofolate reductase (COG0262; EC 1.5.1.3): N8I74_RS10820 (WP_263123078.1, 186 aa), N8I74_RS13770 (WP_263123679.1, 158 aa), N8I74_RS14600 (WP_263123839.1, 175 aa)
  (6S)-5,6,7,8-tetrahydrofolate + NADP(+) = 7,8-dihydrofolate + NADPH + H(+)
Not found in this genome: FolE (COG0302), PhoA (COG1785)
